# RNA polymerase - Roseomonas cutis
KEGG pathway rcd03020
Organism: Roseomonas cutis (Prokaryotes > Bacteria > Alphaproteobacteria > Roseomonas)
The steps and any description are KEGG's general ones. This genome's genes are matched to them by orthology.
Only part of this genome's gene assignments is listed here.
Class: Genetic Information Processing > Transcription

Genes
  rpoZ (LPC08_09290): DNA-directed RNA polymerase subunit omega [K03060; EC 2.7.7.6]
